L-cysteine biosynthesis in Pedobacter psychrodurus

Class: Amino-acid biosynthesis. Proteins placed by automatic annotation (unreviewed entries).

Sub-pathway: L-cysteine from L-serine
Step 2 of 2: cysteine synthase (EC 2.5.1.47). Genes: cysM (EZ456_10800, A0A4R0PXN8)
  O-acetyl-L-serine + hydrogen sulfide = L-cysteine + acetate [RHEA:14829]
